DTTP biosynthesis in Flavobacterium limicola

Class: Pyrimidine metabolism. Proteins placed by automatic annotation (unreviewed entries).

Member: thymidylate synthase (EC 2.1.1.45). Genes: thyA (BC952_0075, A0A495S4E4)
  dUMP + (6R)-5,10-methylene-5,6,7,8-tetrahydrofolate = 7,8-dihydrofolate + dTMP [RHEA:12104]
